MapMan bin: Cell cycle organisation > mitosis and meiosis > meiotic recombination > meiotic crossover > class I interference-sensitive crossover pathway > double Holliday junction resolving protein (MLH3)
Species: Acer truncatum
Database: MapMan bin assignment (PLAZA 5.0)
Identifier: 13.3.5.5.1.6
Parent bin: Cell cycle organisation > mitosis and meiosis > meiotic recombination > meiotic crossover > class I interference-sensitive crossover pathway

Genes assigned to this bin (2):
- Atru.chr3.128
- Atru.chr3.129
